Target: Arih2
Organism: Rattus norvegicus (translated from human by orthology)
Identifier: A0A8I6A0Y1

Regulation collected from pathway and interaction resources:
1. A6HQ28 acts on Arih2 [HPRD, HuRI, IntAct, PhosphoPoint, SPIKE; PMID 16189514, 31515488, 32296183]
2. Cul5 activates Arih2 [HINT, IntAct, SIGNOR; PMID 24076655, 33961781, 34518685]
3. A6J4J4 acts on Arih2 [SPIKE; PMID 17525332]
4. Myc (Myc proto-oncogene protein) activates Arih2 [SPIKE; PMID 17093053]
5. Signalling regulators without a cited paper, each activates Arih2: A0A8I6A6S0 [Wang]
6. Signalling regulators without a cited paper, each acts on Arih2: Trim24 [PhosphoPoint]
7. A0A0G2JSI8 regulates transcription of Arih2 [HTRIdb; PMID 20610535]
8. Binding partners, no direction known: A0A8J8XWW1 [HPRD, SPIKE; PMID 16169070]; Arap1 [HPRD, SPIKE; PMID 16169070]; Cbr3 [HPRD, SPIKE; PMID 16169070]; Cep126 [HPRD, SPIKE; PMID 16169070, 17145710]; Dlst [HPRD, SPIKE; PMID 16169070]; Eef1a1 [HPRD, SPIKE; PMID 16169070]; Eef1a1l1 [HPRD, SPIKE; PMID 16169070]; Eef1a1l2 [HPRD, SPIKE; PMID 16169070]; Eef1g [HPRD, SPIKE; PMID 16169070]; Eml4 [HPRD, SPIKE; PMID 16169070]; Il4r [HPRD, SPIKE; PMID 16169070]; Kat5 [HPRD, SPIKE; PMID 16169070]; Ppp2r1a [HPRD, SPIKE; PMID 16169070]; Ptn [HPRD, SPIKE; PMID 16169070, 16713569]; Rpl8 [HPRD, SPIKE; PMID 16169070]; Slc1a6 [HPRD, SPIKE; PMID 16169070]; Tp53 [HINT, HPRD, IntAct, Lit-BM-17, SPIKE; PMID 22819825, 16169070, 16713569]; Ube2d1 [HINT, SPIKE; PMID 27312108, 19549727]; Ube2l3 [HINT, HPRD, HuRI, IntAct, Lit-BM-17, SPIKE; PMID 12234920, 15545318, 16118314, 19340006, 24076655, 25224329, 29643511, 31253590, 33268465, 33961781, 34518685, 35716664, 16169070, 19549727, 32296183, 22037423]; Ube2l6 [HINT, HuRI, IntAct, Lit-BM-17, SPIKE; PMID 33961781, 19549727, 25416956, 31515488, 32296183, 22037423]; Ugp2 [HPRD, HuRI, IntAct, SPIKE; PMID 16189514, 25416956, 32296183, 16713569]; Utp14a [HPRD, SPIKE; PMID 16169070]; Wdr91 [HPRD, SPIKE; PMID 16169070]